Menaquinone biosynthesis in Pyrobaculum aerophilum str. IM2

Class: Quinol/quinone metabolism. Proteins placed by automatic annotation (unreviewed entries).

Member: cyclic dehypoxanthinyl futalosine synthase (EC 1.21.98.1). Genes: mqnC (PAE1164, Q8ZXQ1)
  dehypoxanthine futalosine + S-adenosyl-L-methionine = cyclic dehypoxanthinylfutalosinate + 5'-deoxyadenosine + L-methionine + H(+) [RHEA:33083]
Member: 5,8-dihydroxy-2-naphthoate synthase (EC 4.1.99.29). Genes: mqnD (PAE1369, Q8ZXA9)
  cyclic dehypoxanthinylfutalosinate = 1,4-dihydroxy-6-naphthoate + dihydroxyacetone [RHEA:33087]
Member: chorismate dehydratase (EC 4.2.1.151). Genes: mqnA (PAE1166, Q8ZXP9)
  chorismate = 3-[(1-carboxyvinyl)-oxy]benzoate + H2O [RHEA:40051]
